Photosystem I in Methanospirillum hungatei JF-1

Genome GCF_000013445.1 (Euryarchaeota); 1 of 17 orthologous groups present.

- Ycf37, Photosystem I assembly protein Ycf37, contains TPR repeats (COG5714): MHUN_RS10720 (WP_275039219.1, 110 aa)
Not found in this genome: PsaA (COG5701), PsaB (COG5702), PsaC (COG5703), PsaD (COG5704), PsaE (COG5705), PsaF (COG5706), PsaI (COG5707), PsaJ (COG5708), PsaK (COG5709), PsaL (COG5710), PsaM (COG5711), Ycf4 (COG5712), Ycf3 (COG5713), Ycf33 (COG5715), LHCA5 (COG5743), PsaX (COG5745)
